# Fatty acid degradation - Wenzhouxiangella sp. AB-CW3
KEGG pathway wez00071
Organism: Wenzhouxiangella sp. AB-CW3 (Prokaryotes > Bacteria > other Gammaproteobacteria > Wenzhouxiangella)
The steps and any description are KEGG's general ones. This genome's genes are matched to them by orthology.
Class: Metabolism > Lipid metabolism

[beta-Oxidation (module M00087, complete in this genome)]
1. Palmitoyl-CoA => trans-Hexadec-2-enoyl-CoA. Palmitoyl-CoA + FAD <=> trans-Hexadec-2-enoyl-CoA + FADH2 (R01279, EC 1.3.8.7, 1.3.99.-). Catalysed by acyl-CoA dehydrogenase: IC757_05225; acyl-CoA dehydrogenase: IC757_11310, IC757_14500.
2. trans-Hexadec-2-enoyl-CoA <=> (S)-3-Hydroxyhexadecanoyl-CoA. (S)-3-Hydroxyhexadecanoyl-CoA <=> trans-Hexadec-2-enoyl-CoA + H2O (R04738, EC 4.2.1.17). Catalysed by 3-hydroxyacyl-CoA dehydrogenase / enoyl-CoA hydratase / 3-hydroxybutyryl-CoA epimerase: IC757_07805.
3. (S)-3-Hydroxyhexadecanoyl-CoA <=> 3-Oxopalmitoyl-CoA. (S)-3-Hydroxyhexadecanoyl-CoA + NAD+ <=> 3-Oxopalmitoyl-CoA + NADH + H+ (R04737, EC 1.1.1.35). Catalysed by 3-hydroxyacyl-CoA dehydrogenase / enoyl-CoA hydratase / 3-hydroxybutyryl-CoA epimerase: IC757_07805; 3-hydroxyacyl-CoA dehydrogenase: IC757_11315.
4. 3-Oxopalmitoyl-CoA <=> Tetradecanoyl-CoA + Acetyl-CoA. Tetradecanoyl-CoA + Acetyl-CoA <=> CoA + 3-Oxopalmitoyl-CoA (R03991, EC 2.3.1.16). Catalysed by acetyl-CoA acyltransferase: IC757_11320.
5. Tetradecanoyl-CoA => trans-Tetradec-2-enoyl-CoA. Tetradecanoyl-CoA + FAD <=> trans-Tetradec-2-enoyl-CoA + FADH2 (R03990, EC 1.3.8.7, 1.3.99.-). Catalysed by acyl-CoA dehydrogenase: IC757_05225; acyl-CoA dehydrogenase: IC757_11310, IC757_14500.
6. trans-Tetradec-2-enoyl-CoA <=> (S)-3-Hydroxytetradecanoyl-CoA. (S)-3-Hydroxytetradecanoyl-CoA <=> trans-Tetradec-2-enoyl-CoA + H2O (R04740, EC 4.2.1.17). Catalysed by 3-hydroxyacyl-CoA dehydrogenase / enoyl-CoA hydratase / 3-hydroxybutyryl-CoA epimerase: IC757_07805.
7. (S)-3-Hydroxytetradecanoyl-CoA <=> 3-Oxotetradecanoyl-CoA. (S)-3-Hydroxytetradecanoyl-CoA + NAD+ <=> 3-Oxotetradecanoyl-CoA + NADH (R04739, EC 1.1.1.35). Catalysed by 3-hydroxyacyl-CoA dehydrogenase / enoyl-CoA hydratase / 3-hydroxybutyryl-CoA epimerase: IC757_07805; 3-hydroxyacyl-CoA dehydrogenase: IC757_11315.
8. 3-Oxotetradecanoyl-CoA <=> Lauroyl-CoA + Acetyl-CoA. Lauroyl-CoA + Acetyl-CoA <=> CoA + 3-Oxotetradecanoyl-CoA (R03858, EC 2.3.1.16). Catalysed by acetyl-CoA acyltransferase: IC757_11320.
9. Lauroyl-CoA => 2-trans-Dodecenoyl-CoA. Lauroyl-CoA + FAD <=> 2-trans-Dodecenoyl-CoA + FADH2 (R03857, EC 1.3.8.7, 1.3.99.-). Catalysed by acyl-CoA dehydrogenase: IC757_05225; acyl-CoA dehydrogenase: IC757_11310, IC757_14500.
10. 2-trans-Dodecenoyl-CoA <=> (S)-3-Hydroxydodecanoyl-CoA. (S)-3-Hydroxydodecanoyl-CoA <=> 2-trans-Dodecenoyl-CoA + H2O (R04170, EC 4.2.1.17). Catalysed by 3-hydroxyacyl-CoA dehydrogenase / enoyl-CoA hydratase / 3-hydroxybutyryl-CoA epimerase: IC757_07805.
11. (S)-3-Hydroxydodecanoyl-CoA <=> 3-Oxododecanoyl-CoA. (S)-3-Hydroxydodecanoyl-CoA + NAD+ <=> 3-Oxododecanoyl-CoA + NADH + H+ (R04741, EC 1.1.1.35). Catalysed by 3-hydroxyacyl-CoA dehydrogenase / enoyl-CoA hydratase / 3-hydroxybutyryl-CoA epimerase: IC757_07805; 3-hydroxyacyl-CoA dehydrogenase: IC757_11315.
12. 3-Oxododecanoyl-CoA <=> Decanoyl-CoA + Acetyl-CoA. Decanoyl-CoA + Acetyl-CoA <=> CoA + 3-Oxododecanoyl-CoA (R04742, EC 2.3.1.16). Catalysed by acetyl-CoA acyltransferase: IC757_11320.
13. Decanoyl-CoA => trans-Dec-2-enoyl-CoA. Decanoyl-CoA + FAD <=> trans-Dec-2-enoyl-CoA + FADH2 (R04754, EC 1.3.8.7, 1.3.99.-). Catalysed by acyl-CoA dehydrogenase: IC757_05225; acyl-CoA dehydrogenase: IC757_11310, IC757_14500.
14. trans-Dec-2-enoyl-CoA <=> (S)-Hydroxydecanoyl-CoA. (S)-Hydroxydecanoyl-CoA <=> trans-Dec-2-enoyl-CoA + H2O (R04744, EC 4.2.1.17). Catalysed by 3-hydroxyacyl-CoA dehydrogenase / enoyl-CoA hydratase / 3-hydroxybutyryl-CoA epimerase: IC757_07805.
15. (S)-Hydroxydecanoyl-CoA <=> 3-Oxodecanoyl-CoA. (S)-Hydroxydecanoyl-CoA + NAD+ <=> 3-Oxodecanoyl-CoA + NADH + H+ (R04743, EC 1.1.1.35). Catalysed by 3-hydroxyacyl-CoA dehydrogenase: IC757_11315.
16. 3-Oxodecanoyl-CoA <=> Octanoyl-CoA + Acetyl-CoA. Octanoyl-CoA + Acetyl-CoA <=> CoA + 3-Oxodecanoyl-CoA (R03778, EC 2.3.1.16). Catalysed by acetyl-CoA acyltransferase: IC757_11320.
17. Octanoyl-CoA => trans-Oct-2-enoyl-CoA. Octanoyl-CoA + FAD <=> trans-Oct-2-enoyl-CoA + FADH2 (R03777, EC 1.3.8.7, 1.3.99.-). Catalysed by acyl-CoA dehydrogenase: IC757_05225; acyl-CoA dehydrogenase: IC757_11310, IC757_14500.
18. trans-Oct-2-enoyl-CoA <=> (S)-3-Hydroxyoctanoyl-CoA. (S)-3-Hydroxyoctanoyl-CoA <=> trans-Oct-2-enoyl-CoA + H2O (R04746, EC 4.2.1.17). Catalysed by 3-hydroxyacyl-CoA dehydrogenase / enoyl-CoA hydratase / 3-hydroxybutyryl-CoA epimerase: IC757_07805.
19. (S)-3-Hydroxyoctanoyl-CoA <=> 3-Oxooctanoyl-CoA. (S)-3-Hydroxyoctanoyl-CoA + NAD+ <=> 3-Oxooctanoyl-CoA + NADH + H+ (R04745, EC 1.1.1.35). Catalysed by 3-hydroxyacyl-CoA dehydrogenase / enoyl-CoA hydratase / 3-hydroxybutyryl-CoA epimerase: IC757_07805; 3-hydroxyacyl-CoA dehydrogenase: IC757_11315.
20. 3-Oxooctanoyl-CoA <=> Hexanoyl-CoA + Acetyl-CoA. Hexanoyl-CoA + Acetyl-CoA <=> CoA + 3-Oxooctanoyl-CoA (R04747, EC 2.3.1.16). Catalysed by acetyl-CoA acyltransferase: IC757_11320.
21. Hexanoyl-CoA => trans-Hex-2-enoyl-CoA. Hexanoyl-CoA + FAD <=> trans-Hex-2-enoyl-CoA + FADH2 (R04751, EC 1.3.8.7, 1.3.99.-). Catalysed by acyl-CoA dehydrogenase: IC757_05225; acyl-CoA dehydrogenase: IC757_11310, IC757_14500.
22. trans-Hex-2-enoyl-CoA <=> (S)-Hydroxyhexanoyl-CoA. (S)-Hydroxyhexanoyl-CoA <=> trans-Hex-2-enoyl-CoA + H2O (R04749, EC 4.2.1.17). Catalysed by 3-hydroxyacyl-CoA dehydrogenase / enoyl-CoA hydratase / 3-hydroxybutyryl-CoA epimerase: IC757_07805.
23. (S)-Hydroxyhexanoyl-CoA <=> 3-Oxohexanoyl-CoA. (S)-Hydroxyhexanoyl-CoA + NAD+ <=> 3-Oxohexanoyl-CoA + NADH + H+ (R04748, EC 1.1.1.35). Catalysed by 3-hydroxyacyl-CoA dehydrogenase / enoyl-CoA hydratase / 3-hydroxybutyryl-CoA epimerase: IC757_07805; 3-hydroxyacyl-CoA dehydrogenase: IC757_11315.
24. 3-Oxohexanoyl-CoA <=> Butanoyl-CoA + Acetyl-CoA. Acetyl-CoA + Butanoyl-CoA <=> CoA + 3-Oxohexanoyl-CoA (R01177, EC 2.3.1.16, 2.3.1.9). Catalysed by acetyl-CoA C-acetyltransferase: IC757_10200, IC757_05245, IC757_05250, IC757_07800; acetyl-CoA acyltransferase: IC757_11320.
25. Butanoyl-CoA => Crotonoyl-CoA. Butanoyl-CoA + FAD <=> FADH2 + Crotonoyl-CoA (R01175, EC 1.3.8.7, 1.3.99.-). Catalysed by acyl-CoA dehydrogenase: IC757_05225; acyl-CoA dehydrogenase: IC757_11310, IC757_14500.
26. Crotonoyl-CoA <=> (S)-3-Hydroxybutanoyl-CoA. (S)-3-Hydroxybutanoyl-CoA <=> Crotonoyl-CoA + H2O (R03026, EC 4.2.1.17). Catalysed by 3-hydroxyacyl-CoA dehydrogenase / enoyl-CoA hydratase / 3-hydroxybutyryl-CoA epimerase: IC757_07805.
27. (S)-3-Hydroxybutanoyl-CoA <=> Acetoacetyl-CoA. (S)-3-Hydroxybutanoyl-CoA + NAD+ <=> Acetoacetyl-CoA + NADH + H+ (R01975, EC 1.1.1.35). Catalysed by 3-hydroxyacyl-CoA dehydrogenase / enoyl-CoA hydratase / 3-hydroxybutyryl-CoA epimerase: IC757_07805; 3-hydroxyacyl-CoA dehydrogenase: IC757_11315.
28. Acetoacetyl-CoA <=> Acetyl-CoA. 2 Acetyl-CoA <=> CoA + Acetoacetyl-CoA (R00238, EC 2.3.1.16, 2.3.1.9). Catalysed by acetyl-CoA C-acetyltransferase: IC757_10200, IC757_05245, IC757_05250, IC757_07800; acetyl-CoA acyltransferase: IC757_11320.

[Further reactions]
Hexadecanoic acid <=> Palmitoyl-CoA. ATP + Hexadecanoic acid + CoA <=> AMP + Palmitoyl-CoA + Diphosphate (R01280, EC 6.2.1.3). Catalysed by long-chain-fatty-acid---CoA ligase: fadD (IC757_07890).
(S)-3-Hydroxybutanoyl-CoA <=> (R)-3-Hydroxybutanoyl-CoA (R03276, EC 5.1.2.3). Catalysed by 3-hydroxyacyl-CoA dehydrogenase / enoyl-CoA hydratase / 3-hydroxybutyryl-CoA epimerase: IC757_07805.
Glutaryl-CoA => Crotonoyl-CoA. Glutaryl-CoA + FAD <=> FADH2 + Crotonoyl-CoA + CO2 (R02487, EC 1.3.8.6). Catalysed by glutaryl-CoA dehydrogenase: IC757_11390.
Primary alcohol <=> Aldehyde. Primary alcohol + NAD+ <=> Aldehyde + NADH + H+ (R00623, EC 1.1.1.1). Catalysed by alcohol dehydrogenase, propanol-preferring: IC757_05335.
Aldehyde <=> Fatty acid. Aldehyde + NAD+ + H2O <=> Fatty acid + NADH + H+ (R00631, EC 1.2.1.3). Catalysed by aldehyde dehydrogenase (NAD+): IC757_11710.
Fatty acid => omega-Hydroxy fatty acid. Fatty acid + Oxygen + 2 Reduced rubredoxin + 2 H+ <=> omega-Hydroxy fatty acid + 2 Oxidized rubredoxin + H2O (R01347, EC 1.14.15.3). Catalysed by alkane 1-monooxygenase: IC757_04485.
Reduced rubredoxin + Alkane => Primary alcohol + Oxidized rubredoxin. Alkane + 2 Reduced rubredoxin + Oxygen + 2 H+ <=> 2 Oxidized rubredoxin + Primary alcohol + H2O (R02281, EC 1.14.15.3). Catalysed by alkane 1-monooxygenase: IC757_04485.

[Modules complete in this genome]
beta-Oxidation, acyl-CoA synthesis (M00086)
beta-Oxidation (M00087)
